Organism: Flavobacterium bomense. Proteins placed by automatic annotation (unreviewed entries).

Sub-pathway: IMP from hypoxanthine
Step 1 of 1: hypoxanthine phosphoribosyltransferase (EC 2.4.2.8). Genes: hpt (EKL98_13820, A0A3S0MAL4)
  GMP + diphosphate = guanine + 5-phospho-alpha-D-ribose 1-diphosphate [RHEA:25424]
  IMP + diphosphate = hypoxanthine + 5-phospho-alpha-D-ribose 1-diphosphate [RHEA:17973]

Pathway: IMP biosynthesis via salvage pathway (purine metabolism) in Flavobacterium bomense.
